GMP biosynthesis in Stieleria marina

Class: Purine metabolism. Proteins placed by automatic annotation (unreviewed entries).

Sub-pathway: GMP from XMP (L-Gln route)
Step 1 of 1: GMP synthase (glutamine-hydrolyzing) (EC 6.3.5.2). Genes: guaA (K239x_12320, A0A517NQ83)
  XMP + L-glutamine + ATP + H2O = GMP + L-glutamate + AMP + diphosphate + 2 H(+) [RHEA:11680]
